L-lysine biosynthesis via DAP pathway in Azospirillum griseum

Class: Amino-acid biosynthesis. Proteins placed by automatic annotation (unreviewed entries).

Sub-pathway: (S)-tetrahydrodipicolinate from L-aspartate
Step 1 of 4: aspartate kinase (EC 2.7.2.4). Genes: EJ903_12410 (A0A3S0R8N8)
  L-aspartate + ATP = 4-phospho-L-aspartate + ADP [RHEA:23776]
Step 2 of 4: aspartate-semialdehyde dehydrogenase (EC 1.2.1.11). Genes: asd (EJ903_03065, A0A3S0I3S9)
  L-aspartate 4-semialdehyde + phosphate + NADP(+) = 4-phospho-L-aspartate + NADPH + H(+) [RHEA:24284]
Step 3 of 4: 4-hydroxy-tetrahydrodipicolinate synthase (EC 4.3.3.7). Genes: dapA (EJ903_03170, A0A3S0K774)
  L-aspartate 4-semialdehyde + pyruvate = (2S,4S)-4-hydroxy-2,3,4,5-tetrahydrodipicolinate + H2O + H(+) [RHEA:34171]
Step 4 of 4: 4-hydroxy-tetrahydrodipicolinate reductase (EC 1.17.1.8). Genes: dapB (EJ903_07925, A0A3S0IGK1)
  (S)-2,3,4,5-tetrahydrodipicolinate + NADP(+) + H2O = (2S,4S)-4-hydroxy-2,3,4,5-tetrahydrodipicolinate + NADPH + H(+) [RHEA:35331]
  (S)-2,3,4,5-tetrahydrodipicolinate + NAD(+) + H2O = (2S,4S)-4-hydroxy-2,3,4,5-tetrahydrodipicolinate + NADH + H(+) [RHEA:35323]

Sub-pathway: LL-2,6-diaminopimelate from (S)-tetrahydrodipicolinate (succinylase route)
Step 1 of 3: 2,3,4,5-tetrahydropyridine-2,6-dicarboxylate N-succinyltransferase (EC 2.3.1.117). Genes: dapD (EJ903_18855, A0A3S0JG29)
  (S)-2,3,4,5-tetrahydrodipicolinate + succinyl-CoA + H2O = (S)-2-succinylamino-6-oxoheptanedioate + CoA [RHEA:17325]
Step 3 of 3: succinyl-diaminopimelate desuccinylase (EC 3.5.1.18). Genes: dapE (EJ903_18850, A0A431VDN6)
  N-succinyl-(2S,6S)-2,6-diaminopimelate + H2O = (2S,6S)-2,6-diaminopimelate + succinate [RHEA:22608]

Sub-pathway: DL-2,6-diaminopimelate from LL-2,6-diaminopimelate
Step 1 of 1: diaminopimelate epimerase (EC 5.1.1.7). Genes: dapF (EJ903_25570, A0A3S0HWS0), dapF (EJ903_21775, A0A431VBM7)
  (2S,6S)-2,6-diaminopimelate = meso-2,6-diaminopimelate [RHEA:15393]

Sub-pathway: L-lysine from DL-2,6-diaminopimelate
Step 1 of 1: diaminopimelate decarboxylase (EC 4.1.1.20). Genes: lysA (EJ903_16460, A0A3S0HZ80)
  meso-2,6-diaminopimelate + H(+) = L-lysine + CO2 [RHEA:15101]
